Inflammasomes

Organism: Dictyostelium discoideum
Source: Reactome R-DDI-622312

Inferred computationally, by protein orthology, from the curated human pathway; names of forms and residue numbers follow that pathway's proteins.

Parent pathway: Nucleotide-binding domain, leucine rich repeat containing receptor (NLR) signaling pathways
Child pathways:
- The NLRP3 inflammasome

PMID: 19302049, 12620239, 19120479, 15162420, 17186029, 20303873, 19120480, 17164409

Participating genes (sub-pathways included) (7): hspD, p2xA, p2xB, p2xC, p2xD, p2xE, sugt1